MapMan bin: Vesicle trafficking > post-Golgi trafficking > vesicle tethering > GARP/EARP complexes
Species: Utricularia gibba
Database: MapMan bin assignment (PLAZA 5.0)
Identifier: 22.3.4.8
Parent bin: Vesicle trafficking > post-Golgi trafficking > vesicle tethering
Child terms with annotated genes: Vesicle trafficking > post-Golgi trafficking > vesicle tethering > GARP/EARP complexes > component VPS51/UNH (2); Vesicle trafficking > post-Golgi trafficking > vesicle tethering > GARP/EARP complexes > component VPS52/POK (1); Vesicle trafficking > post-Golgi trafficking > vesicle tethering > GARP/EARP complexes > component VPS53/HIT1 (1); Vesicle trafficking > post-Golgi trafficking > vesicle tethering > GARP/EARP complexes > GARP-specific component VPS54 (1); Vesicle trafficking > post-Golgi trafficking > vesicle tethering > GARP/EARP complexes > EARP-specific component Syndetin-like (3)

Vesicle trafficking > post-Golgi trafficking > vesicle tethering > GARP/EARP complexes > component VPS51/UNH (2):
unitig_736.g22937, unitig_736.g22938

Vesicle trafficking > post-Golgi trafficking > vesicle tethering > GARP/EARP complexes > component VPS52/POK (1):
unitig_37.g12692

Vesicle trafficking > post-Golgi trafficking > vesicle tethering > GARP/EARP complexes > component VPS53/HIT1 (1):
- unitig_899.g14436

Vesicle trafficking > post-Golgi trafficking > vesicle tethering > GARP/EARP complexes > GARP-specific component VPS54 (1):
- unitig_21.g20207

Vesicle trafficking > post-Golgi trafficking > vesicle tethering > GARP/EARP complexes > EARP-specific component Syndetin-like (3):
- unitig_746.g26602
- unitig_746.g26603
- unitig_746.g26604
